Path2Models BMID000000141280: C5-Branched dibasic acid metabolism
Organism: Shewanella putrefaciens (strain CN-32 / ATCC BAA-453)
5 reactions and 13 genes.
The model assigns no subsystems; reactions are grouped by the KEGG pathway of their KEGG reaction, so a group may be only a fragment of its pathway. Arrows are two-way because the pipeline did not curate directions.

reaction | equation | compartment | EC | gene rule | PMID
MNXR15483_i: R03898 | H2O + citraconate(2-) ⇌ D-erythro-3-methylmalate(2-) | intracellular | 4.2.1.35 | Sputcn32_0473 or Sputcn32_0474 | -
MNXR14719_i: (2R,3S)-3-methylmalate:NAD+ oxidoreductase | NADH(2-) + CO(2) + 2-oxobutanoate ⇌ D-erythro-3-methylmalate(2-) + NAD(+) | intracellular | 1.1.1.85, 1.1.1.n5 | Sputcn32_0472 | -
MNXR7636_i: (R)-2-Methylmalate hydro-lyase | H2O + citraconate(2-) ⇌ D-citramalate(2-) | intracellular | 4.2.1.35 | Sputcn32_0473 or Sputcn32_0474 | -
MNXR392_i: pyruvate:pyruvate acetaldehydetransferase (decarboxylating) | H(+) + 2 pyruvate ⇌ CO(2) + 2-acetyllactate | intracellular | 2.2.1.6, 4.1.3.18 | Sputcn32_2138 or Sputcn32_2139 or Sputcn32_3613 or Sputcn32_3614 or MetaCyc_GHAP_2200_MONOMER or MetaCyc_GHAP_2199_MONOMER or MetaCyc_GHAP_3731_MONOMER or MetaCyc_GHAP_3732_MONOMER | -
MNXR3139_i: Itaconate:CoA ligase (ADP-forming) | CoA + itaconate(2-) + ATP ⇌ itaconyl-CoA(5-) + ADP + phosphate | intracellular | 6.2.1.5 | Sputcn32_2266 or Sputcn32_2267 | -

Genes: Sputcn32_0473, Sputcn32_0474, Sputcn32_0472, Sputcn32_2138, Sputcn32_2139, Sputcn32_3613, Sputcn32_3614, MetaCyc_GHAP_2200_MONOMER, MetaCyc_GHAP_2199_MONOMER, MetaCyc_GHAP_3731_MONOMER, MetaCyc_GHAP_3732_MONOMER, Sputcn32_2266, Sputcn32_2267